Glycogen biosynthesis in Anopheles gambiae

Class: Glycan biosynthesis. Proteins placed by automatic annotation (unreviewed entries).

Member: glycogen(starch) synthase (EC 2.4.1.11). Genes: 1273385 (Q7QCE1)
  [(1->4)-alpha-D-glucosyl](n) + UDP-alpha-D-glucose = [(1->4)-alpha-D-glucosyl](n+1) + UDP + H(+) [RHEA:18549]
Member: UTP--glucose-1-phosphate uridylyltransferase (EC 2.7.7.9). Genes: 1281916 (F5HMV1)
  alpha-D-glucose 1-phosphate + UTP + H(+) = UDP-alpha-D-glucose + diphosphate [RHEA:19889]
